Vitamin B6 metabolism in Lachnospiraceae nov ERR1022433
Subsystem of AGORA2 Lachnospiraceae nov ERR1022433, a genome-scale metabolic model of Lachnospiraceae nov ERR1022433, version 2.01. It holds 5 reactions and 5 genes.
Reactions are grouped by the subsystem they have in other AGORA2 strains.

reaction | equation | compartment | EC | gene rule | PMID
E4PD: Erythrose 4-phosphate dehydrogenase | D-Erythrose 4-phosphate + H2O + NAD+ <-> 4-Phospho-D-erythronate + 2 H+ + NADH | cytoplasm | 1.2.1.72 | ERR1022433.contigs.RAST.CDS.2915 | -
PLPS: Pyridoxine biosynthesis glutamine amidotransferase | Glyceraldehyde 3-phosphate + L-glutamine + D-ribulose 5-phosphate(2-) -> L-glutamate + 3 H2O + H+ + phosphate + Pyridoxal 5-phosphate | cytoplasm | 2.4.2.- | - | -
OHPBAT: O-Phospho-4-hydroxy-L-threonine:2-oxoglutarate aminotransferase | L-glutamate + 2-Oxo-3-hydroxy-4-phosphobutanoate <-> 2-Oxoglutarate + O-Phospho-4-hydroxy-L-threonine | cytoplasm | 2.6.1.52 | ERR1022433.contigs.RAST.CDS.742 | -
4HTHRS: 4-Hydroxy-L-threonine synthase | H2O + O-Phospho-4-hydroxy-L-threonine -> 4-Hydroxy-L-threonine + phosphate | cytoplasm | 4.2.3.1 | ERR1022433.contigs.RAST.CDS.1106 or ERR1022433.contigs.RAST.CDS.2697 | -
PHTHRDH: NAD-dependent threonine 4-phosphate dehydrogenase | NAD+ + O-Phospho-4-hydroxy-L-threonine <-> 2-Amino-3-oxo-4-phosphonooxybutyrate + H+ + NADH | cytoplasm | 1.1.1.262 | ERR1022433.contigs.RAST.CDS.4660 | -